Organism: Roseococcus suduntuyensis. Proteins placed by automatic annotation (unreviewed entries).

Sub-pathway: 5-phospho-alpha-D-ribose 1-diphosphate from D-ribose 5-phosphate (route I)
Step 1 of 1: ribose-phosphate diphosphokinase (EC 2.7.6.1). Genes: prs (GGQ83_002054, A0A840ABT7)
  D-ribose 5-phosphate + ATP = 5-phospho-alpha-D-ribose 1-diphosphate + AMP + H(+) [RHEA:15609]

Pathway: 5-phospho-alpha-D-ribose 1-diphosphate biosynthesis (metabolic intermediate biosynthesis) in Roseococcus suduntuyensis.
